A KEGG organism pathway
Organism: Campylobacter concisus 13826 (Prokaryotes > Bacteria > Campylobacterota > Campylobacter)
Genes are placed on KEGG's reference pathway by orthology. The organism may not use every step.

Reaction sequence 1:
Step 1: Chorismate => 3-[(1-Carboxyvinyl)oxy]benzoate. Chorismate <=> 3-[(1-Carboxyvinyl)oxy]benzoate + H2O (R10666, EC 4.2.1.151). Catalysed by chorismate dehydratase: mqnA2 (CCC13826_0237).
Step 2: 3-[(1-Carboxyvinyl)oxy]benzoate => 6-Amino-6-deoxyfutalosine. S-Adenosyl-L-methionine + 3-[(1-Carboxyvinyl)oxy]benzoate + H2O <=> 6-Amino-6-deoxyfutalosine + L-Methionine + HCO3- (R10667, EC 2.5.1.120). Catalysed by aminodeoxyfutalosine synthase: CCC13826_1483.
Step 3: 6-Amino-6-deoxyfutalosine => Dehypoxanthine futalosine. 6-Amino-6-deoxyfutalosine + H2O <=> Dehypoxanthine futalosine + Adenine (R10668, EC 3.2.2.30). Catalysed by adenosylhomocysteine/aminodeoxyfutalosine nucleosidase: pfs (CCC13826_0927).
Step 4: Dehypoxanthine futalosine => Cyclic dehypoxanthine futalosine. Dehypoxanthine futalosine + S-Adenosyl-L-methionine <=> Cyclic dehypoxanthine futalosine + 5'-Deoxyadenosine + L-Methionine (R08588, EC 1.21.98.1). Catalysed by cyclic dehypoxanthinyl futalosine synthase: mqnC (CCC13826_1528).
Step 5: Cyclic dehypoxanthine futalosine => 1,4-Dihydroxy-6-naphthoate. Cyclic dehypoxanthine futalosine <=> 1,4-Dihydroxy-6-naphthoate + Glycerone (R08589, EC 4.1.99.29). Catalysed by 5,8-dihydroxy-2-naphthoate synthase: mqnD (CCC13826_2098).

Further reactions:
  4-Hydroxybenzoate + all-trans-Polyprenyl diphosphate => 4-Hydroxy-3-polyprenylbenzoate. all-trans-Polyprenyl diphosphate + 4-Hydroxybenzoate <=> 4-Hydroxy-3-polyprenylbenzoate + Diphosphate (R05000, EC 2.5.1.39). Catalysed by 4-hydroxybenzoate polyprenyltransferase: ubiA (CCC13826_1159).
  2-Methoxy-6-all-trans-polyprenyl-1,4-benzoquinol => 5-Methoxy-2-methyl-3-(all-trans-polyprenyl)benzene-1,4-diol. S-Adenosyl-L-methionine + 2-Methoxy-6-all-trans-polyprenyl-1,4-benzoquinol <=> S-Adenosyl-L-homocysteine + 5-Methoxy-2-methyl-3-(all-trans-polyprenyl)benzene-1,4-diol (R09737, EC 2.1.1.201). Catalysed by demethylmenaquinone methyltransferase / 2-methoxy-6-polyprenyl-1,4-benzoquinol methylase: ubiE (CCC13826_1597).
  Demethylmenaquinol => Menaquinol. Demethylmenaquinol + S-Adenosyl-L-methionine <=> Menaquinol + S-Adenosyl-L-homocysteine (R09736, EC 2.1.1.163). Catalysed by demethylmenaquinone methyltransferase / 2-methoxy-6-polyprenyl-1,4-benzoquinol methylase: ubiE.
  4-Hydroxy-3-polyprenylbenzoate => 2-Polyprenylphenol. 2-Polyprenylphenol + CO2 <=> 4-Hydroxy-3-polyprenylbenzoate (R04985, EC 4.1.1.98). Catalysed by 4-hydroxy-3-polyprenylbenzoate decarboxylase: menA (CCC13826_1045); flavin prenyltransferase: ubiX (CCC13826_1269).
  6-Amino-6-deoxyfutalosine => Futalosine. 6-Amino-6-deoxyfutalosine + H2O <=> Futalosine + Ammonia (R10695, EC 3.5.4.40). Catalysed by aminodeoxyfutalosine deaminase: CCC13826_0371.
  2-Polyprenyl-6-methoxy-1,4-benzoquinone + S-Adenosyl-L-methionine <=> 2-Polyprenyl-3-methyl-6-methoxy-1,4-benzoquinone + S-Adenosyl-L-homocysteine (R08774). Catalysed by demethylmenaquinone methyltransferase / 2-methoxy-6-polyprenyl-1,4-benzoquinol methylase: ubiE.

This pathway is Ubiquinone and other terpenoid-quinone biosynthesis - Campylobacter concisus 13826.
KEGG pathway cco00130
Class: Metabolism > Metabolism of cofactors and vitamins

Ubiquinone (UQ), also called coenzyme Q, and plastoquinone (PQ) are electron carriers in oxidative phosphorylation and photosynthesis, respectively. The quinoid nucleus of ubiquinone is derived from the shikimate pathway; 4-hydroxybenzoate is directly formed from chorismate in bacteria, while it can be formed from either chorismate or tyrosine in yeast. The following biosynthesis of terpenoid moiety involves reactions of prenylation, decarboxylation, and three hydroxylations alternating with three methylations. The order of these reactions are somewhat different between bacteria and yeast. Phylloquinone (vitamin K1), menaquinone (vitamin K2), and tocopherol (vitamin E) are fat-soluble vitamins. Phylloquinone is a compound present in all photosynthetic plants serving as a cofactor for photosystem I-mediated electron transport. Menaquinone is an obligatory component of the electron-transfer pathway in bacteria.

Modules complete in this genome:
  Menaquinone biosynthesis, modified futalosine pathway (M00931)
